# Manes.16G004100 targets

Organism: Manihot esculenta
Source: PlantRegMap
Method: promoter scan with the factor's binding motif, no further support

Genes with the motif in their promoter (297):
Manes.01G023900 Manes.01G032400 Manes.01G060000 Manes.01G064700 Manes.01G077100 Manes.01G077500 Manes.01G080300 Manes.01G083700 Manes.01G092300 Manes.01G103400 Manes.01G110700 Manes.01G113400 Manes.01G114300 Manes.01G114400 Manes.01G121300 Manes.01G129900 Manes.01G130700 Manes.01G133600 Manes.01G153900 Manes.01G160300 Manes.01G164600 Manes.01G179900 Manes.01G211200 Manes.01G213800 Manes.01G215800
Manes.01G228300 Manes.01G233500 Manes.01G241000 Manes.01G241500 Manes.01G246700 Manes.01G254800 Manes.02G002100 Manes.02G022900 Manes.02G032200 Manes.02G036200 Manes.02G038200 Manes.02G044500 Manes.02G047200 Manes.02G054500 Manes.02G056300 Manes.02G059400 Manes.02G071400 Manes.02G075400 Manes.02G083700 Manes.02G094000 Manes.02G094100 Manes.02G099600 Manes.02G110500 Manes.02G157000 Manes.02G158100
Manes.02G166400 Manes.02G167300 Manes.02G172100 Manes.02G192700 Manes.02G203300 Manes.02G204800 Manes.02G210600 Manes.03G013600 Manes.03G028400 Manes.03G034200 Manes.03G036800 Manes.03G039700 Manes.03G047900 Manes.03G081700 Manes.03G082800 Manes.03G129900 Manes.03G131700 Manes.03G134100 Manes.03G134200 Manes.03G147000 Manes.03G150200 Manes.03G167100 Manes.04G041700 Manes.04G046700 Manes.04G047700
Manes.04G083600 Manes.04G104500 Manes.04G113800 Manes.04G130900 Manes.04G147300 Manes.04G153500 Manes.05G025000 Manes.05G028400 Manes.05G038800 Manes.05G041000 Manes.05G043700 Manes.05G070600 Manes.05G078300 Manes.05G120700 Manes.05G131100 Manes.05G152100 Manes.05G152200 Manes.05G155300 Manes.05G155500 Manes.05G169700 Manes.05G175100 Manes.05G178800 Manes.05G185700 Manes.05G196300 Manes.06G023700
Manes.06G028800 Manes.06G040600 Manes.06G049000 Manes.06G056500 Manes.06G058500 Manes.06G073400 Manes.06G088600 Manes.06G108500 Manes.06G108800 Manes.06G118200 Manes.06G128400 Manes.06G133900 Manes.06G134000 Manes.06G137400 Manes.06G142200 Manes.06G159100 Manes.06G162800 Manes.06G162900 Manes.07G012800 Manes.07G015100 Manes.07G015200 Manes.07G016000 Manes.07G034300 Manes.07G096200 Manes.07G100000
Manes.07G116900 Manes.07G122300 Manes.07G138700 Manes.07G142600 Manes.08G011700 Manes.08G012000 Manes.08G023700 Manes.08G051700 Manes.08G052400 Manes.08G054000 Manes.08G060800 Manes.08G061300 Manes.08G076400 Manes.08G088700 Manes.08G089100 Manes.08G094900 Manes.08G100600 Manes.08G141800 Manes.08G160900 Manes.08G163000 Manes.09G042200 Manes.09G057000 Manes.09G057500 Manes.09G075600 Manes.09G081600
Manes.09G089100 Manes.09G093300 Manes.09G102800 Manes.09G115400 Manes.09G119100 Manes.09G127500 Manes.09G148900 Manes.09G151600 Manes.09G158500 Manes.09G176500 Manes.09G177600 Manes.10G005900 Manes.10G029600 Manes.10G032700 Manes.10G053100 Manes.10G053800 Manes.10G058500 Manes.10G065000 Manes.10G073700 Manes.10G092000 Manes.10G101700 Manes.10G119600 Manes.10G123300 Manes.10G127500 Manes.10G132600
Manes.10G134200 Manes.10G134400 Manes.10G144000 Manes.10G144100 Manes.11G018600 Manes.11G036100 Manes.11G061000 Manes.11G062400 Manes.11G083300 Manes.11G128400 Manes.11G131100 Manes.11G137200 Manes.11G139700 Manes.12G024600 Manes.12G049300 Manes.12G059400 Manes.12G074000 Manes.12G079400 Manes.12G091200 Manes.12G100800 Manes.12G112200 Manes.12G120700 Manes.12G136000 Manes.12G143600 Manes.12G146400
Manes.12G155100 Manes.13G012300 Manes.13G013400 Manes.13G076200 Manes.13G086100 Manes.13G092800 Manes.13G103100 Manes.13G107500 Manes.13G120200 Manes.13G124300 Manes.13G126800 Manes.13G132500 Manes.13G135000 Manes.13G146400 Manes.13G153600 Manes.14G011800 Manes.14G021200 Manes.14G028200 Manes.14G038900 Manes.14G042900 Manes.14G043100 Manes.14G044900 Manes.14G088800 Manes.14G093600 Manes.14G097500
Manes.14G103200 Manes.14G105700 Manes.14G164900 Manes.14G172900 Manes.15G004500 Manes.15G018500 Manes.15G036600 Manes.15G042600 Manes.15G045700 Manes.15G046500 Manes.15G060200 Manes.15G065600 Manes.15G067200 Manes.15G093600 Manes.15G120800 Manes.15G143400 Manes.15G143500 Manes.15G149900 Manes.15G150600 Manes.15G151200 Manes.15G155500 Manes.15G157900 Manes.15G183500 Manes.16G004900 Manes.16G005100
Manes.16G020000 Manes.16G025000 Manes.16G032000 Manes.16G045300 Manes.16G052600 Manes.16G101500 Manes.16G102300 Manes.16G102700 Manes.16G119000 Manes.16G121900 Manes.16G125100 Manes.17G008600 Manes.17G037300 Manes.17G054300 Manes.17G067900 Manes.17G069200 Manes.17G080400 Manes.17G091300 Manes.17G106200 Manes.17G118400 Manes.17G118500 Manes.17G118800 Manes.18G007300 Manes.18G010400 Manes.18G019300
Manes.18G029100 Manes.18G034100 Manes.18G042300 Manes.18G047300 Manes.18G048600 Manes.18G052200 Manes.18G074100 Manes.18G103800 Manes.18G113300 Manes.18G121900 Manes.18G125400 Manes.18G136500 Manes.S024200 Manes.S048200 Manes.S050000 Manes.S058300 Manes.S089300 Manes.S091100 Manes.S097300 Manes.S098100 Manes.S105200 Manes.S110300
